Riboflavin biosynthesis in Halovulum dunhuangense

Class: Cofactor biosynthesis. Proteins placed by automatic annotation (unreviewed entries).

Sub-pathway: 2-hydroxy-3-oxobutyl phosphate from D-ribulose 5-phosphate
Step 1 of 1: 3,4-dihydroxy-2-butanone-4-phosphate synthase (EC 4.1.99.12). Genes: ribB (HMH01_13850, A0A849L575)
  D-ribulose 5-phosphate = (2S)-2-hydroxy-3-oxobutyl phosphate + formate + H(+) [RHEA:18457]

Sub-pathway: 5-amino-6-(D-ribitylamino)uracil from GTP
Step 1 of 4: GTP cyclohydrolase II (EC 3.5.4.25). Genes: ribA (HMH01_03295, A0A849KW87), ribA (HMH01_00315, A0A849KWY1)
  GTP + 4 H2O = 2,5-diamino-6-hydroxy-4-(5-phosphoribosylamino)-pyrimidine + formate + 2 phosphate + 3 H(+) [RHEA:23704]
Step 2 of 4: diaminohydroxyphosphoribosylaminopyrimidine deaminase (EC 3.5.4.26); 5-amino-6-(5-phosphoribosylamino)uracil reductase (EC 1.1.1.193). Genes: ribD (HMH01_13825, A0A849L5S6)
  2,5-diamino-6-hydroxy-4-(5-phosphoribosylamino)-pyrimidine + H2O + H(+) = 5-amino-6-(5-phospho-D-ribosylamino)uracil + NH4(+) [RHEA:21868]
  5-amino-6-(5-phospho-D-ribitylamino)uracil + NADP(+) = 5-amino-6-(5-phospho-D-ribosylamino)uracil + NADPH + H(+) [RHEA:17845]

Sub-pathway: riboflavin from 2-hydroxy-3-oxobutyl phosphate and 5-amino-6-(D-ribitylamino)uracil
Step 1 of 2: 6,7-dimethyl-8-ribityllumazine synthase (EC 2.5.1.78). Genes: ribH (HMH01_13855, A0A849L5T2)
  (2S)-2-hydroxy-3-oxobutyl phosphate + 5-amino-6-(D-ribitylamino)uracil = 6,7-dimethyl-8-(1-D-ribityl)lumazine + phosphate + 2 H2O + H(+) [RHEA:26152]
